(S)-allantoin degradation in Devosia soli

Class: Nitrogen metabolism. Proteins placed by automatic annotation (unreviewed entries).

Member: ureidoglycolate lyase (EC 4.3.2.3). Genes: allA (GGR20_001576, A0A7W6ILT1)
  (S)-ureidoglycolate = urea + glyoxylate [RHEA:11304]
